pindolol pharmacodynamics pathway
Ictidomys tridecemlineatus, Rat Genome Database Pathway Ontology annotations

The pathway of pindolol-target interaction and of the biochemical or physiological responses to drug. The drug is non-selective blocker of adrenergic receptor beta. Genetic variations can cause differences in the response of the organism to the drug.

Identifier: PW:0002264
Parent terms: is a pindolol drug pathway
Evidence codes: ISO sequence orthology

Genes annotated directly: ISO from SMPDB (59):
Cacnb1, Cacna1h, Kcnj2, Sntb1, Abcc8, Cacna1c, Kcnq1, Tnnt1, Atp1b2, Prkar1a, Cacna1g, Tnni2, Tnni1, Scn5a, Itpr1, Sntb2, Adrb1, Abcc9, Kcnj11, Tnnt2, Tnnc1, Kcnh2, LOC101966570, Atp1b4, Mylk,
Chrm2, Kcnj3, Cacna2d2, Plcb1, Hcn4, Kcne1, Kcnj8, Tpm2, Kcna5, Atp1b1, Snta1, Atp1a1, Tpm1, Kcnj5, Kcne2, LOC101966280, Calm1, Tnni3, Atp1a3, Pln, Kcnj4, Kcnip2, Atp2a2, Tnnt3, Tnnc2,
Slc8a1, Kcnd3, Fxyd2, Dlg1, Atp1b3, Kcnk1, Agtr1, Prkaca, Ryr2
